Organism: Lautropia mirabilis ATCC 51599
Category: Metabolic
Propagated by homology from PW002092

Description
NADH dehydrogenase and nitrate reductase can form the anaerobic respiratory chain that can be used for transferring electrons from NADH to nitrate with proton-motive force across cytoplasmic membrane. In E. coli K-12, NDH-I and NDH-II is the two energy conserving NADH dehydrogenases that do not contribute to proton gradient; but both of the enzymes are involved in anaerobic nitrate respiration. NDH-I might be acted as proton pump for translocating 4H+ per NADH oxidised (2e-). In E. coli K-12, there are also two energy conserving (H+/e- = 1) nitrate reductases (nitrate reductase A (NRA) and nitrate reductase Z (NRZ)). Nitrate reductase A can express under the condition of high levels of nitrate in environment; while the expression of nitrate reductase Z doesn't depend on nitrate levels or anaerobiosis. Nitrate and hydrogen atom will be catalyzed to form nitrite and water during nitrate reduction.

Proteins
NADH-quinone oxidoreductase subunit A; NADH-quinone oxidoreductase subunit H; NADH-quinone oxidoreductase subunit J; NADH-quinone oxidoreductase subunit K; NADH-quinone oxidoreductase subunit N; NADH dehydrogenase; NADH-quinone oxidoreductase subunit F; Oxidoreductase; NADH-quinone oxidoreductase subunit B; NADH-quinone oxidoreductase subunit I; Reductase; Nitrate reductase

Genes in the diagram
fdxH, narJ, narI

Compounds and other labels in the diagram
"a menaquinol"; "a menaquinone"; Hydrogen Ion; molybdenum cofactor; NAD; NADH; NAD  H+; Nitrate; Nitrite; Protein; Water

Pathway: Nitrate Reduction VIII (PW359336)